# RNA biosynthesis > RNA polymerase II-dependent transcription > transcription elongation > ELONGATOR transcription elongation complex > component ELP4

Organism: Chenopodium quinoa
Source: MapMan bin assignment (MapMan store resource 546)

Genes assigned to this bin (2):
- aur62003692-ra
- aur62018003-ra

Identifier: 15.3.5.2.4
Parent bin: RNA biosynthesis > RNA polymerase II-dependent transcription > transcription elongation > ELONGATOR transcription elongation complex
